EMBL GEMs Shewanella frigidimarina NCIMB 400: Murein Recycling
Organism: Shewanella frigidimarina NCIMB 400
27 reactions and 21 genes.
The model file names no subsystems; reactions are grouped by the subsystem or pathway that their identifiers have in BiGG, VMH, KEGG or MetaCyc, so a group may be only a fragment of its pathway.

reaction | equation | compartment | EC | gene rule | PMID
LALGP: L-alanyl-gamma-L-glutamate peptidase | L-alanine-L-glutamate + H2O -> L-Alanine + L-Glutamate | cytosol | 3.4.13.18 | SFRI_RS04945 | -
MDDEP2pp: Murein D,D-endopeptidase (murein3px4p) (periplasm) | H2O + Two disacharide linked murein units, tripeptide crosslinked tetrapeptide (A2pm->D-ala) (middle of chain) -> Two linked disacharide tetrapeptide and tripeptide murein units (uncrosslinked, middle of chain) | periplasm | - | pbpG or WP_011637381.1 | -
MLTGY2pp: Murein lytic transglycosylase (murein4p3p) (periplasm) | Two linked disacharide tetrapeptide and tripeptide murein units (uncrosslinked, middle of chain) -> N-Acetyl-D-glucosamine(anhydrous)N-Acetylmuramyl-tripeptide + N-Acetyl-D-glucosamine(anhydrous)N-Acetylmuramyl-tetrapeptide | periplasm | - | mltB or mltF or SFRI_RS11390 or SFRI_RS12985 or WP_011639269.1 | -
AGM3PApp: N-Acetyl-D-glucosamine(anhydrous)N-Acetylmuramyl-tripeptide amidase (periplasm) | N-Acetyl-D-glucosamine(anhydrous)N-Acetylmuramyl-tripeptide + H2O -> L-alanine-D-glutamate-meso-2,6-diaminoheptanedioate + N-Acetyl-D-glucosamine(anhydrous)N-Acetylmuramic acid | periplasm | - | SFRI_RS17085 | -
AGM4PApp: N-Acetyl-D-glucosamine(anhydrous)N-Acetylmuramyl-tetrapeptide amidase (periplasm) | N-Acetyl-D-glucosamine(anhydrous)N-Acetylmuramyl-tetrapeptide + H2O -> L-alanine-D-glutamate-meso-2,6-diaminoheptanedioate-D-alanine + N-Acetyl-D-glucosamine(anhydrous)N-Acetylmuramic acid | periplasm | - | SFRI_RS17085 | -
AGM4Pt2pp: GlcNAc-anhMurNAc tetrapeptide transport in via proton symport (periplasm) | N-Acetyl-D-glucosamine(anhydrous)N-Acetylmuramyl-tetrapeptide [periplasm] + H+ [periplasm] -> N-Acetyl-D-glucosamine(anhydrous)N-Acetylmuramyl-tetrapeptide [cytosol] + H+ [cytosol] | several | - | - | -
AGM4PA: N-Acetyl-D-glucosamine(anhydrous)N-Acetylmuramyl-tetrapeptide amidase | N-Acetyl-D-glucosamine(anhydrous)N-Acetylmuramyl-tetrapeptide + H2O -> L-alanine-D-glutamate-meso-2,6-diaminoheptanedioate-D-alanine + N-Acetyl-D-glucosamine(anhydrous)N-Acetylmuramic acid | cytosol | - | ampD | -
UM4PL: UDP-N-acetylmuramate:L-alanyl-gamma-D-glutamyl-meso-diaminopimelate-D-alanine ligase | L-alanine-D-glutamate-meso-2,6-diaminoheptanedioate-D-alanine + ATP + UDP-N-acetylmuramate -> ADP + H+ + Phosphate + UDP-N-acetylmuramoyl-L-alanyl-D-gamma-glutamyl-meso-2,6-diaminopimelate-D-alanine | cytosol | - | mpl | -
UM4PCP: UDP-N-acetylmuramoyl-L-alanyl-D-gamma-glutamyl-meso-2,6-diaminopimelate-D-alanine L,D-carboxypeptidase | H2O + UDP-N-acetylmuramoyl-L-alanyl-D-gamma-glutamyl-meso-2,6-diaminopimelate-D-alanine -> D-Alanine + UDP-N-acetylmuramoyl-L-alanyl-D-gamma-glutamyl-meso-2,6-diaminopimelate | cytosol | - | - | -
AGMH: N-Acetyl-D-glucosamine(anhydrous)N-Acetylmuramyl beta -1,4-N-acetylglucosaminidase | N-Acetyl-D-glucosamine(anhydrous)N-Acetylmuramic acid + H2O -> N-Acetyl-D-glucosamine + 1,6-anhydrous-N-Acetylmuramate | cytosol | - | SFRI_RS04220 or nagZ | -
ACGAMK: N-acetylglucosamine kinase | N-Acetyl-D-glucosamine + ATP -> N-Acetyl-D-glucosamine 6-phosphate + ADP + H+ | cytosol | 2.7.1.59 | - | -
ANHMK: 1,6-anhydrous-N-Acetylmuramate kinase | 1,6-anhydrous-N-Acetylmuramate + ATP + H2O -> N-acetylmuramate 6-phosphate + ADP + H+ | cytosol | - | SFRI_RS15365 | -
AGM4PCP: N-Acetyl-D-glucosamine(anhydrous)N-Acetylmuramyl-tetrapeptide L,D-carboxypeptidase | N-Acetyl-D-glucosamine(anhydrous)N-Acetylmuramyl-tetrapeptide + H2O -> D-Alanine + N-Acetyl-D-glucosamine(anhydrous)N-Acetylmuramyl-tripeptide | cytosol | - | - | -
AGM3PA: N-Acetyl-D-glucosamine(anhydrous)N-Acetylmuramyl-tripeptide amidase | N-Acetyl-D-glucosamine(anhydrous)N-Acetylmuramyl-tripeptide + H2O -> L-alanine-D-glutamate-meso-2,6-diaminoheptanedioate + N-Acetyl-D-glucosamine(anhydrous)N-Acetylmuramic acid | cytosol | - | ampD | -
UM3PL: UDP-N-acetylmuramate:L-alanyl-gamma-D-glutamyl-meso-diaminopimelate ligase | L-alanine-D-glutamate-meso-2,6-diaminoheptanedioate + ATP + UDP-N-acetylmuramate -> ADP + H+ + Phosphate + UDP-N-acetylmuramoyl-L-alanyl-D-gamma-glutamyl-meso-2,6-diaminopimelate | cytosol | - | mpl | -
AGM3PH: N-Acetyl-D-glucosamine(anhydrous)N-Acetylmuramyl-tripeptide beta -1,4-N-acetylglucosaminidase | N-Acetyl-D-glucosamine(anhydrous)N-Acetylmuramyl-tripeptide + H2O -> N-Acetyl-D-glucosamine + 1,6-anhydrous-N-Acetylmuramyl-tripeptide | cytosol | - | SFRI_RS04220 or nagZ | -
AM3PA: Anhydrous-N-Acetylmuramyl-tripeptide amidase | 1,6-anhydrous-N-Acetylmuramyl-tripeptide + H2O -> L-alanine-D-glutamate-meso-2,6-diaminoheptanedioate + 1,6-anhydrous-N-Acetylmuramate | cytosol | - | ampD | -
AGM4PH: N-Acetyl-D-glucosamine(anhydrous)N-Acetylmuramyl-tetrapeptide beta -1,4-N-acetylglucosaminidase | N-Acetyl-D-glucosamine(anhydrous)N-Acetylmuramyl-tetrapeptide + H2O -> N-Acetyl-D-glucosamine + 1,6-anhydrous-N-Acetylmuramyl-tetrapeptide | cytosol | - | SFRI_RS04220 or nagZ | -
AM4PA: Anhydrous-N-Acetylmuramyl-tetrapeptide amidase | 1,6-anhydrous-N-Acetylmuramyl-tetrapeptide + H2O -> L-alanine-D-glutamate-meso-2,6-diaminoheptanedioate-D-alanine + 1,6-anhydrous-N-Acetylmuramate | cytosol | - | ampD | -
MDDEP3pp: Murein D,D-endopeptidase (murein5px4p) (periplasm) | H2O + Two disacharide linked murein units, pentapeptide crosslinked tetrapeptide (A2pm->D-ala) (middle of chain) -> Two linked disacharide pentapeptide and tetrapeptide murein units (uncrosslinked, middle of chain) | periplasm | - | pbpG or WP_011637381.1 | -
MDDEP4pp: Murein D,D-endopeptidase (murein4px4px4p) (periplasm) | H2O + Three disacharide linked murein units (tetrapeptide crosslinked tetrapeptide (A2pm->D-ala) & tetrapeptide corsslinked tetrapeptide (A2pm->D-ala)) (middle of chain) -> Three disacharide linked murein units (tetrapeptide crosslinked tetrapeptide (A2pm->D-ala), one uncrosslinked tetrapaptide) (middle of chain) | periplasm | - | pbpG or WP_011637381.1 | -
MLTGY4pp: Murein lytic transglycosylase (murein4px4p4p) (periplasm) | Three disacharide linked murein units (tetrapeptide crosslinked tetrapeptide (A2pm->D-ala), one uncrosslinked tetrapaptide) (middle of chain) -> N-Acetyl-D-glucosamine(anhydrous)N-Acetylmuramyl-tetrapeptide + Two disacharide linked murein units, tetrapeptide corsslinked tetrapeptide (A2pm->D-ala) (middle of chain) | periplasm | - | mltB or mltF or SFRI_RS11390 or SFRI_RS12985 or WP_011639269.1 | -
MDDEP1pp: Murein D,D-endopeptidase (murein4px4p) (periplasm) | H2O + Two disacharide linked murein units, tetrapeptide corsslinked tetrapeptide (A2pm->D-ala) (middle of chain) -> Two linked disacharide tetrapeptide murein units (uncrosslinked, middle of chain) | periplasm | - | pbpG or WP_011637381.1 | -
MLTGY1pp: Murein lytic transglycosylase (murein4p4p) (periplasm) | Two linked disacharide tetrapeptide murein units (uncrosslinked, middle of chain) -> 2 N-Acetyl-D-glucosamine(anhydrous)N-Acetylmuramyl-tetrapeptide | periplasm | - | mltB or mltF or SFRI_RS11390 or SFRI_RS12985 or WP_011639269.1 | -
MLDEP1pp: Murein L,D-endopeptidase (murein3px3p) (periplasm) | H2O + Two disacharide linked murein units, tripeptide crosslinked tripeptide (A2pm->A2pm) (middle of chain) -> Two linked disacharide tripeptide murein units (uncrosslinked, middle of chain) | periplasm | - | WP_011635793.1 or SFRI_RS01590 or WP_011637221.1 or sppA or SFRI_RS12575 or SFRI_RS19540 or SFRI_RS20670 | -
MLTGY3pp: Murein lytic transglycosylase (murein3p3p) (periplasm) | Two linked disacharide tripeptide murein units (uncrosslinked, middle of chain) -> 2 N-Acetyl-D-glucosamine(anhydrous)N-Acetylmuramyl-tripeptide | periplasm | - | mltB or mltF or SFRI_RS11390 or SFRI_RS12985 or WP_011639269.1 | -
MLDEP2pp: Murein L,D-endopeptidase (murein5px3p) (periplasm) | H2O + Two disacharide linked murein units, pentapeptide corsslinked tripeptide (A2pm->A2pm) (middle of chain) -> Two linked disacharide pentapeptide and tripeptide murein units (uncrosslinked, middle of chain) | periplasm | - | WP_011635793.1 or SFRI_RS01590 or WP_011637221.1 or sppA or SFRI_RS12575 or SFRI_RS19540 or SFRI_RS20670 | -